Organism: Davidia involucrata
Source: MapMan bin assignment (PLAZA 5.0)

Genes assigned to this bin (2):
- Dinv08165
- Dinv40187

MapMan bin: Protein translocation > endoplasmic reticulum > GET post-translational insertion system > component GET1
Identifier: 23.3.2.2
Parent bin: Protein translocation > endoplasmic reticulum > GET post-translational insertion system
